One subsystem of Path2Models BMID000000141841, a genome-scale metabolic model of Burkholderia thailandensis (strain E264 / ATCC 700388 / DSM 13276 / CIP 106301): 13 reactions and 32 genes.
The model assigns no subsystems; reactions are grouped by the KEGG pathway of their KEGG reaction, so a group may be only a fragment of its pathway. Arrows are two-way because the pipeline did not curate directions.

1. N-Carbamoyl-beta-alanine amidohydrolase, EC 3.5.1.6
   2 H(+) + H2O + N-carbamoyl-beta-alaninate ⇌ CO(2) + beta-alanine zwitterion + NH4(+)  (intracellular)
   Genes: BTH_RS05960 [BTH_II1163]
   KEGG R00905

2. L-Alanine:3-oxopropanoate aminotransferase, EC 2.6.1.18
   3-oxopropanoate + L-alanine zwitterion ⇌ beta-alanine zwitterion + pyruvate  (intracellular)
   Genes: BTH_RS19880 [BTH_I1505] or BTH_RS08490 [BTH_II1658] or BTH_RS10845 [BTH_II2119] or MetaCyc_GJMY_5001_MONOMER
   KEGG R00907

3. beta-alanine:2-oxoglutarate aminotransferase, EC 2.6.1.19, 2.6.1.55
   3-oxopropanoate + L-glutamate ⇌ beta-alanine zwitterion + 2-oxoglutarate  (intracellular)
   Genes: BTH_RS10845 [BTH_II2119] or BTH_RS19880 [BTH_I1505] or BTH_RS08490 [BTH_II1658] or MetaCyc_GJMY_5462_MONOMER
   KEGG R00908

4. (R)-Pantoate:beta-alanine ligase (AMP-forming), EC 6.3.2.1
   H(+) + diphosphate(3-) + AMP + (R)-pantothenate ⇌ beta-alanine zwitterion + ATP + (R)-pantoate  (intracellular)
   Genes: panC [BTH_I0848] or MetaCyc_GJMY_848_MONOMER
   KEGG R02473

5. L-aspartate 1-carboxy-lyase (beta-alanine-forming), EC 4.1.1.11, 4.1.1.15
   H(+) + L-aspartate(1-) ⇌ CO(2) + beta-alanine zwitterion  (intracellular)
   Genes: panD [BTH_I0847] or MetaCyc_GJMY_847_MONOMER
   KEGG R00489

6. 3-aminopropanal:NAD+ oxidoreductase, EC 1.2.1.-, 1.2.1.19, 1.2.1.3, 1.2.1.5, 1.2.1.8
   H2O + 3-ammoniopropanal + NAD(+) ⇌ 2 H(+) + NADH(2-) + beta-alanine zwitterion  (intracellular)
   Genes: BTH_RS16670 [BTH_I0877] or BTH_RS23775 [BTH_I2271] or adh [BTH_I3247] or amaB [BTH_II0898] or BTH_RS10700 [BTH_II2092]
   KEGG R00904

7. 4-aminobutanal:NAD+ 1-oxidoreductase, EC 1.2.1.-, 1.2.1.19, 1.2.1.3
   H2O + 4-ammoniobutanal + NAD(+) ⇌ 2 H(+) + NADH(2-) + 4-aminobutanoate  (intracellular)
   Genes: BTH_RS16670 [BTH_I0877] or BTH_RS23775 [BTH_I2271] or adh [BTH_I3247] or amaB [BTH_II0898] or BTH_RS10700 [BTH_II2092] or MetaCyc_GJMY_5435_MONOMER
   KEGG R02549

8. 3-Oxopropanoate:NAD+ oxidoreductase (decarboxylating, CoA-acetylating), EC 1.2.1.-, 1.2.1.18, 1.2.1.27
   CoA + 3-oxopropanoate + NAD(+) ⇌ NADH(2-) + CO(2) + acetyl-CoA(4-)  (intracellular)
   Genes: BTH_RS29135 [BTH_I3333] or BTH_RS08485 [BTH_II1657] or BTH_RS09230 [BTH_II1801] or MetaCyc_GJMY_5000_MONOMER
   KEGG R00705

9. 3-Oxopropanoate:NADP+ oxidoreductase (decarboxylating, CoA-acetylating), EC 1.2.1.-, 1.2.1.18
   CO(2) + acetyl-CoA(4-) + NADPH ⇌ CoA + 3-oxopropanoate + NADP(+)  (intracellular)
   Genes: BTH_RS29135 [BTH_I3333] or BTH_RS08485 [BTH_II1657] or BTH_RS09230 [BTH_II1801]
   KEGG R00706

10. S-adenosylmethioninamine:spermidine 3-aminopropyltransferase, EC 2.5.1.16, 2.5.1.22
   H(+) + 5'-S-methyl-5'-thioadenosine + spermine(4+) ⇌ spermidine(3+) + S-adenosylmethioninaminium  (intracellular)
   Genes: speE [BTH_I1194] or BTH_RS06430 [BTH_II1257]
   KEGG R02869

11. Propanoyl-CoA:(acceptor) 2,3-oxidoreductase, EC 1.3.8.7, 1.3.99.3
   H(+) + propionyl-CoA(4-) + FAD ⇌ H(+) + FADH2 + acryloyl-CoA(4-)  (intracellular)
   Genes: BTH_RS12490 [BTH_I0060] or BTH_RS14900 [BTH_I0531] or BTH_RS17735 [BTH_I1083] or BTH_RS20645 [BTH_I1655] or BTH_RS21570 [BTH_I1833] or BTH_RS01510 [BTH_II0292]
   KEGG R00924

12. 3-Hydroxypropionyl-CoA hydro-lyase, EC 4.2.1.116, 4.2.1.17
   H2O + acryloyl-CoA(4-) ⇌ 3-hydroxypropanoyl-CoA(4-)  (intracellular)
   Genes: BTH_RS12505 [BTH_I0062] or BTH_RS14035 [BTH_I0363] or BTH_RS26970 [BTH_I2899]
   KEGG R03045

13. R03158, EC 3.1.2.4
   H(+) + CoA + 3-hydroxypropanoate ⇌ 3-hydroxypropanoyl-CoA(4-) + H2O  (intracellular)
   Genes: BTH_RS01435 [BTH_II0276]
   KEGG R03158

Subsystem: beta-Alanine metabolism